AGORA2 Gordonibacter pamelaeae ERR2221387: Unassigned
Organism: Gordonibacter pamelaeae ERR2221387
4 reactions and 4 genes.
Reactions are grouped by the subsystem they have in other AGORA2 strains.

- ATP + proton + Propionate → Propinol adenylate + Diphosphate in the cytoplasm. Propanoate:CoA ligase (AMP-forming) irreversible, encoded by ERR2221387.contigs.RAST.CDS.3280 or ERR2221387.contigs.RAST.CDS.2026 or ERR2221387.contigs.RAST.CDS.3281.
- Propinol adenylate + Coenzyme A ⇌ AMP + proton + Propanoyl-CoA in the cytoplasm. Propinol Adenylate:Coa Ligase (AMP-Forming) Ec:6.2.1.17 Ec:6.2.1.1, encoded by ERR2221387.contigs.RAST.CDS.3280 or ERR2221387.contigs.RAST.CDS.2026 or ERR2221387.contigs.RAST.CDS.3281. MetaNetX MNXR5630.
- Isocitrate + Nicotinamide adenine dinucleotide phosphate ⇌ oxalatosuccinate(3-) + proton + Nicotinamide adenine dinucleotide phosphate - reduced in the cytoplasm. Isocitrate:NADP+ Oxidoreductase (Decarboxylating) Ec:1.1.1.42, encoded by ERR2221387.contigs.RAST.CDS.205. KEGG R01899; MetaNetX MNXR105340.
- oxalatosuccinate(3-) + proton → 2-Oxoglutarate + Carbon dioxide in the cytoplasm. Oxalosuccinate:NADP+ Oxidoreductase (Decarboxylating) Ec:1.1.1.42, encoded by ERR2221387.contigs.RAST.CDS.205. KEGG R00268; MetaNetX MNXR105305.